Organism: Luteimonas salinisoli. Proteins placed by automatic annotation (unreviewed entries).

Sub-pathway: 1-deoxy-D-xylulose 5-phosphate from D-glyceraldehyde 3-phosphate and pyruvate
Step 1 of 1: 1-deoxy-D-xylulose-5-phosphate synthase (EC 2.2.1.7). Genes: dxs (H0E84_08075, A0A853JCN2)
  D-glyceraldehyde 3-phosphate + pyruvate + H(+) = 1-deoxy-D-xylulose 5-phosphate + CO2 [RHEA:12605]

Pathway: 1-deoxy-D-xylulose 5-phosphate biosynthesis (metabolic intermediate biosynthesis) in Luteimonas salinisoli.
